# Neuroactive ligand signaling - Penaeus vannamei (Pacific white shrimp)
KEGG pathway pvm04082
Organism: Penaeus vannamei (Pacific white shrimp) (Eukaryotes > Animals > other Arthropods > Crustaceans)
Projected from a reference pathway through KEGG orthologs, so not all of it need apply to this organism.
Class: Environmental Information Processing > Signaling molecules and interaction

[Interactions and regulation (reference wiring, genes placed by orthology)]
  Galphaq activates norpA/Plc21C.
  norpA/Plc21C is linked to 113812176 [PRKCA] via Diacylglycerol.
  L-Glutamate is linked to mGluR/138861280 [GRM8], 113812935 [GRIN1]/113825485 [GRIN2B]/113829819 [GRIN2B], 113825069 [GRIA3] and 113815331 [SLC1A1]/113828230 [SLC1A2] (relation type not given).
  mGluR/138861280 [GRM8] activates Gbeta5 group (Gbeta5, Galphai, Galphao, Gbeta13F).
  Gbeta5 group inhibits Ac13E/113822760 [ADCY5]/113803537 [ADCY8].
  Calcium cation/Sodium cation is linked to 113812935 [GRIN1]/113825485 [GRIN2B]/113829819 [GRIN2B] (relation type not given).
  Sodium cation is linked to 113825069 [GRIA3] (relation type not given).
  Galphas activates Ac13E/113822760 [ADCY5]/113803537 [ADCY8].
  Ac13E/113822760 [ADCY5]/113803537 [ADCY8] is linked to Pka-C1 via 3',5'-Cyclic AMP.
  L-Adrenaline/L-Noradrenaline is linked to 113825549 [ADRB1] (relation type not given).
  113825549 [ADRB1] activates Galphas.
  L-Adrenaline/L-Noradrenaline is linked to 113824301 [SLC18A1_2]/113830001 [SLC18A1_2] (relation type not given).
  Histamine is linked to 113811389 [HRH1] (relation type not given).
  113811389 [HRH1] activates Galphaq.
  Histamine is linked to 113824301 [SLC18A1_2]/113830001 [SLC18A1_2] (relation type not given).
  4-Aminobutanoate is linked to GABA-B-R2/GABA-B-R1, Lcch3 group (Lcch3, Rdl, 113805294 [GABRA], 113810369 [GABRA], 113811080 [GABRA], 113814110 [GABRA]) and Gat/113816986 [SLC6A13] (relation type not given).
  GABA-B-R2/GABA-B-R1 activates Gbeta5 group.
  Glycine is linked to 138862224 [GLRA3]/138862225 [GLRA3] and 113807195 [SLC6A5_9] group (113807195 [SLC6A5_9], 113813588 [SLC6A5_9], 113813597 [SLC6A5_9], 113814785 [SLC6A5_9], 113814794 [SLC6A5_9], 113816489 [SLC6A5_9], 113816888 [SLC6A5_9], 113817901 [SLC6A5_9], 113820838 [SLC6A5_9], 113828100 [SLC6A5_9], 113828102 [SLC6A5_9], 138859405 [SLC6A5_9]) (relation type not given).
  Cl- is linked to 138862224 [GLRA3]/138862225 [GLRA3] (relation type not given).
  Acetylcholine is linked to mAChR-A/113815253 [CHRM3]/113830362 [CHRM3] (relation type not given).
  mAChR-A/113815253 [CHRM3]/113830362 [CHRM3] activates Galphaq.
  113823909 [ACHE] is linked to 113820314 [CHAT] via Choline.
  113820314 [CHAT] is linked to VAChT via Acetylcholine.
  Dopamine is linked to 113813505 [DRD1] and DAT (relation type not given).
  113813505 [DRD1] activates Galphaq.
  Galphas activates 113822760 [ADCY5].
  113822760 [ADCY5] is linked to Pka-C1 via 3',5'-Cyclic AMP.
  Gbeta5 group inhibits 113822760 [ADCY5].
  Dopamine is linked to 113824301 [SLC18A1_2]/113830001 [SLC18A1_2] (relation type not given).
  Serotonin is linked to 5-HT2A/5-HT2B, 113815361 [HTR7], 113811101 [HTR1]/113830559 [HTR1] and SerT (relation type not given).
  113811101 [HTR1]/113830559 [HTR1] activates Gbeta5 group.
  113815361 [HTR7] activates Galphas.
  5-HT2A/5-HT2B activates Galphaq.
  113800205 [TACR2] activates Galphaq.
  113811469 [TACR3]/113830513 [TACR3] activates Galphaq.
  Serotonin is linked to 113824301 [SLC18A1_2]/113830001 [SLC18A1_2] (relation type not given).

[Genes]
  Galphaq (113813724): guanine nucleotide-binding protein G(q) subunit alpha isoform X1 [K04634]
  norpA (113817417): 1-phosphatidylinositol 4,5-bisphosphate phosphodiesterase isoform X1 [K05858; EC 3.1.4.11]
  Plc21C (113828758): 1-phosphatidylinositol 4,5-bisphosphate phosphodiesterase classes I and II [K05858; EC 3.1.4.11]
  113812176: protein kinase C, brain isozyme [K02677; EC 2.7.11.13]
  Galphas (113813238): guanine nucleotide-binding protein G(s) subunit alpha [K04632]
  113822760: adenylate cyclase type 5 [K08045; EC 4.6.1.1]
  113803537: adenylate cyclase type 8-like [K08048; EC 4.6.1.1]
  Ac13E (113829994): adenylate cyclase type 9 isoform X2 [K08049; EC 4.6.1.1]
  Pka-C1 (113827838): cAMP-dependent protein kinase catalytic subunit 1 isoform X1 [K04345; EC 2.7.11.11]
  mGluR (113830584): metabotropic glutamate receptor isoform X1 [K04606]
  138861280: metabotropic glutamate receptor 7-like [K04610]
  Galphai (113800158): guanine nucleotide-binding protein G(i) subunit alpha [K04630]
  Galphao (113801958): guanine nucleotide-binding protein G(o) subunit alpha isoform X1 [K04534]
  Gbeta13F (113803885): guanine nucleotide-binding protein G(I)/G(S)/G(T) subunit beta-1 [K04536]
  Gbeta5 (113801050): guanine nucleotide-binding protein subunit beta-5 [K04539]
  113812935: glutamate [NMDA] receptor subunit 1-like isoform X1 [K05208]
  113825485: glutamate receptor ionotropic, NMDA 2B [K05210]
  113829819: glutamate receptor ionotropic, NMDA 2A-like [K05210]
  113825069: LOW QUALITY PROTEIN: glutamate receptor 1-like [K05199]
  113815331: excitatory amino acid transporter 3 isoform X1 [K05612]
  113828230: excitatory amino acid transporter isoform X1 [K05613]
  GABA-B-R2 (113817655): gamma-aminobutyric acid type B receptor subunit 2 isoform X1 [K04615]
  GABA-B-R1 (113825712): gamma-aminobutyric acid type B receptor subunit 1 isoform X1 [K04615]
  113805294: gamma-aminobutyric acid receptor subunit alpha-1-like [K05175]
  113810369: gamma-aminobutyric acid receptor alpha-like [K05175]
  113811080: gamma-aminobutyric acid receptor alpha-like [K05175]
  113814110: gamma-aminobutyric acid receptor subunit alpha-1 [K05175]
  Lcch3 (113819235): gamma-aminobutyric acid receptor subunit beta-like isoform X1 [K05181]
  Rdl (113828242): gamma-aminobutyric acid receptor subunit beta isoform X1 [K05181]
  Gat (113802098): sodium- and chloride-dependent GABA transporter 1 [K05034]
  113816986: sodium- and chloride-dependent GABA transporter 2 [K05046]
  138862224: glycine receptor subunit alpha-3-like isoform X1 [K05195]
  138862225: glycine receptor subunit alpha-2-like [K05195]
  113807195: sodium- and chloride-dependent glycine transporter 1 [K05038]
  113813588: sodium-dependent nutrient amino acid transporter 1 isoform X1 [K05038]
  113813597: sodium-dependent nutrient amino acid transporter 1 [K05038]
  113814785: sodium- and chloride-dependent GABA transporter 1 [K05038]
  113814794: sodium- and chloride-dependent glycine transporter 1-like [K05038]
  113816489: sodium-dependent nutrient amino acid transporter 1 [K05038]
  113816888: sodium-dependent proline transporter-like isoform X1 [K05038]
  113817901: sodium- and chloride-dependent glycine transporter 1 isoform X3 [K05038]
  113820838: sodium-dependent nutrient amino acid transporter 1 [K05038]
  113828100: sodium- and chloride-dependent glycine transporter 2 [K05038]
  113828102: sodium- and chloride-dependent betaine transporter [K05038]
  138859405: sodium- and chloride-dependent glycine transporter 2-like [K05038]
  113815253: muscarinic acetylcholine receptor gar-2 [K04131]
  mAChR-A (113826959): muscarinic acetylcholine receptor DM1 isoform X1 [K04131]
  113830362: muscarinic acetylcholine receptor gar-2 [K04131]
  113823909: acetylcholinesterase [K01049; EC 3.1.1.7]
  113799976: high-affinity choline transporter 1 [K14387]
  113802356: high-affinity choline transporter 1 [K14387]
  113820314: choline O-acetyltransferase-like [K00623; EC 2.3.1.6]
  VAChT (138867573): vesicular acetylcholine transporter [K14636]
  113813505: dopamine receptor 1 [K04144]
  DAT (113806330): sodium-dependent dopamine transporter [K05036]
  113824301: synaptic vesicular amine transporter-like [K08155]
  113830001: synaptic vesicular amine transporter [K08155]
  5-HT2A (113820110): 5-hydroxytryptamine receptor 2B [K04157]
  5-HT2B (113827643): dopamine D2-like receptor [K04157]
  113815361: 5-hydroxytryptamine receptor 1 [K04163]
  113811101: 5-hydroxytryptamine receptor [K04153]
  113830559: 5-hydroxytryptamine receptor [K04153]
  SerT (138859410): sodium-dependent serotonin transporter [K05037]
  113825549: beta-3 adrenergic receptor [K04141]
  113811389: histamine H1 receptor-like [K04149]
  113800205: substance-K receptor [K04223]
  113811469: tachykinin-like peptides receptor 99D [K04224]
  113830513: QRFP-like peptide receptor [K04224]
